A KEGG organism pathway
Organism: Paracoccus methylovorus (Prokaryotes > Bacteria > Alphaproteobacteria > Paracoccus)
Derived from the reference map by orthology, which does not show that the pathway is active here.

[Reactions]
* di-trans,poly-cis-Undecaprenyl diphosphate => di-trans,poly-cis-Undecaprenyl phosphate. di-trans,poly-cis-Undecaprenyl diphosphate + H2O <=> di-trans,poly-cis-Undecaprenyl phosphate + Orthophosphate (R05627, EC 3.6.1.27). Catalysed by undecaprenyl-diphosphatase: JWJ88_01630.

The pathway described above: Teichoic acid biosynthesis - Paracoccus methylovorus
KEGG pathway pmeh00552
Class: Metabolism > Glycan biosynthesis and metabolism
